Organism: Cardamine hirsuta
Source: MapMan bin assignment (PLAZA 5.0)

Genes assigned to this bin (1):
- CARHR078990

MapMan bin: RNA biosynthesis > RNA polymerase II-dependent transcription > transcription co-activation > MEDIATOR complex > tail module > component MED14
Identifier: 15.3.4.4.3.4
Parent bin: RNA biosynthesis > RNA polymerase II-dependent transcription > transcription co-activation > MEDIATOR complex > tail module
